A KEGG organism pathway
Organism: Bombus pascuorum (common carder bee) (Eukaryotes > Animals > Insects > Hymenoptera)
Projected from a reference pathway through KEGG orthologs, so not all of it need apply to this organism.

Interactions and regulation (reference wiring, genes placed by orthology)
- Key: -> activation, -| inhibition, => induced expression, =| repressed expression, --- binding, -+- dissociation, ..> indirect effect, -/- lost interaction, ... state change.
- 132913584 [INS] -> InR-2/132905800 [INSR]
- InR-2/132905800 [INSR] -> chico
- chico -> Pi3K92E/Pi3K21B
- Pi3K92E/Pi3K21B -> Phosphatidylinositol-3,4,5-trisphosphate
- Phosphatidylinositol-3,4,5-trisphosphate -> Akt
- Akt -> Adcy2 group (Adcy2, Ac3, Adcy8, Ac13E, 132914713 [ADCY5])
- Akt -| foxo (phosphorylation)
- Akt -> Tor/raptor/PRAS40 (phosphorylation)
- Akt -> AMPKalpha/alc/SNF4Agamma (indirect effect)
- Adcy2 group -> 3',5'-Cyclic AMP
- 3',5'-Cyclic AMP -> Pka-C1/132910278 [PKA]
- Pka-C1/132910278 [PKA] -| foxo (phosphorylation)
- foxo => Sod2; Cat; Atg5
- AMPKalpha/alc/SNF4Agamma -| Tor/raptor/PRAS40
- Tor/raptor/PRAS40 -> 132905016 [RPS6KB]/132916662 [RPS6KB] (phosphorylation)
- Ras85D -> Pi3K92E/Pi3K21B
- Akt -> Tor/raptor (phosphorylation)
- foxo => Sod2/Sod1/132914155 [SOD1]; 132904536 [HSPA1_6_8]/132910927 [CRYAB]
- Tor/raptor -> 132905016 [RPS6KB]/132916662 [RPS6KB] (phosphorylation)
- Tor/raptor -| Thor
- Thor => Sod2/Sod1/132914155 [SOD1]; 132904536 [HSPA1_6_8]/132910927 [CRYAB]
- Sirt1 -> foxo
- AMPKalpha/alc/SNF4Agamma -| Tor/raptor
- HDAC1 -| Sirt1 (indirect effect)
- InR-2/132905800 [INSR] -> Pi3K92E
- chico -> Pi3K92E
- Pi3K92E -> Phosphatidylinositol-3,4,5-trisphosphate
- 132905016 [RPS6KB]/132916662 [RPS6KB] -| 132905806 [FOXA2]
- 132905806 [FOXA2] => Sod2; Cat

Genes
- Pi3K92E (132907559): phosphatidylinositol 4,5-bisphosphate 3-kinase catalytic subunit delta isoform [K00922; EC 2.7.1.153]
- Pi3K21B (132910786): uncharacterized protein LOC132910786 isoform X1 [K02649]
- 132904536: heat shock 70 kDa protein cognate 4-like isoform X1 [K03283]
- 132907793: ATP-dependent Clp protease ATP-binding subunit ClpB [K03695]
- Cat (132915716): catalase isoform X1 [K03781; EC 1.11.1.6]
- Pka-C1 (132908422): cAMP-dependent protein kinase catalytic subunit 1 [K04345; EC 2.7.11.11]
- 132910278: cAMP-dependent protein kinase catalytic subunit 1-like [K04345; EC 2.7.11.11]
- Akt (132907424): RAC serine/threonine-protein kinase [K04456; EC 2.7.11.1]
- 132913584: LIRP-like [K04526]
- 132905800: insulin receptor-like isoform X1 [K04527; EC 2.7.10.1]
- InR-2 (132908057): insulin-like peptide receptor [K04527; EC 2.7.10.1]
- Sod2 (132907150): superoxide dismutase [Mn], mitochondrial [K04564; EC 1.15.1.1]
- 132914155: uncharacterized protein LOC132914155 [K04565; EC 1.15.1.1]
- Sod1 (132914369): superoxide dismutase [Cu-Zn] [K04565; EC 1.15.1.1]
- 132905016: ribosomal protein S6 kinase beta-1-like [K04688; EC 2.7.11.1]
- 132916662: ribosomal protein S6 kinase beta-1-like [K04688; EC 2.7.11.1]
- HDAC1 (132905838): histone deacetylase HDAC1 [K06067; EC 3.5.1.98]
- AMPKalpha (132913543): 5'-AMP-activated protein kinase catalytic subunit alpha-2 [K07198; EC 2.7.11.31]
- alc (132910065): 5'-AMP-activated protein kinase subunit beta-1 isoform X1 [K07199]
- SNF4Agamma (132905496): serine-rich adhesin for platelets-like [K07200]
- Tor (132907176): serine/threonine-protein kinase mTOR [K07203; EC 2.7.11.1]
- raptor (132907376): regulatory associated protein of mTOR [K07204]
- Ras85D (132908051): ras-like protein 1 [K07827]
- 132905806: forkhead box protein A2, hepatocyte nuclear factor 3-beta [K08035]
- Adcy2 (132905830): adenylate cyclase type 2 isoform X1 [K08042; EC 4.6.1.1]
- Ac3 (132906654): adenylate cyclase type 3 [K08043; EC 4.6.1.1]
- 132914713: adenylate cyclase type 6 [K08045; EC 4.6.1.1]
- Adcy8 (132908902): adenylyl cyclase 78C-like isoform X1 [K08048; EC 4.6.1.1]
- Ac13E (132907230): adenylate cyclase type 9 isoform X1 [K08049; EC 4.6.1.1]
- Atg5 (132905261): autophagy-related protein 5 [K08339]
- foxo (132904606): forkhead box protein O-like [K09408]
- 132910927: protein lethal(2)essential for life-like [K09542]
- Sirt1 (132909992): NAD-dependent protein deacetylase sirtuin-1 isoform X1 [K11411; EC 2.3.1.286]
- chico (132911059): insulin receptor substrate 1-B isoform X1 [K16172]
- PRAS40 (132911960): proline-rich AKT1 substrate 1 [K16184]
- Thor (132914959): eukaryotic translation initiation factor 4E-binding protein [K18644]

The pathway described above: Longevity regulating pathway - multiple species - Bombus pascuorum (common carder bee)
KEGG pathway bpas04213
Class: Organismal Systems > Aging
